A KEGG organism pathway
Organism: Enterobacter chengduensis (Prokaryotes > Bacteria > Enterobacteria > Enterobacter)
The steps and any description are KEGG's general ones. This genome's genes are matched to them by orthology.

[Reactions]
* L-Aspartate => 4-Phospho-L-aspartate. ATP + L-Aspartate <=> ADP + 4-Phospho-L-aspartate (R00480, EC 2.7.2.4). Catalysed by aspartate kinase: lysC (FY206_01320); bifunctional aspartokinase / homoserine dehydrogenase 1: thrA (FY206_03935); bifunctional aspartokinase / homoserine dehydrogenase 2: FY206_23925.
* Sulfate => Adenylyl sulfate. ATP + Sulfate <=> Diphosphate + Adenylyl sulfate (R00529, EC 2.7.7.4). Catalysed by sulfate adenylyltransferase subunit 1: cysN (FY206_19545); sulfate adenylyltransferase subunit 2: cysD (FY206_19550).
* Pyruvate + L-Aspartate 4-semialdehyde => (2S,4S)-4-Hydroxy-2,3,4,5-tetrahydrodipicolinate. L-Aspartate 4-semialdehyde + Pyruvate <=> (2S,4S)-4-Hydroxy-2,3,4,5-tetrahydrodipicolinate + H2O (R10147, EC 4.3.3.7). Catalysed by 4-hydroxy-tetrahydrodipicolinate synthase: FY206_12375, dapA (FY206_17980), FY206_21325.
* (2S,4S)-4-Hydroxy-2,3,4,5-tetrahydrodipicolinate => 2,3,4,5-Tetrahydrodipicolinate. 2,3,4,5-Tetrahydrodipicolinate + NAD+ + H2O <=> (2S,4S)-4-Hydroxy-2,3,4,5-tetrahydrodipicolinate + NADH + H+ (R04198, EC 1.17.1.8). Catalysed by 4-hydroxy-tetrahydrodipicolinate reductase: dapB (FY206_04040).
* (2S,4S)-4-Hydroxy-2,3,4,5-tetrahydrodipicolinate => 2,3,4,5-Tetrahydrodipicolinate. 2,3,4,5-Tetrahydrodipicolinate + NADP+ + H2O <=> (2S,4S)-4-Hydroxy-2,3,4,5-tetrahydrodipicolinate + NADPH + H+ (R04199, EC 1.17.1.8). Catalysed by 4-hydroxy-tetrahydrodipicolinate reductase: dapB.

[Other genes on the map]
* asd (FY206_22920): aspartate-semialdehyde dehydrogenase [K00133; EC 1.2.1.11]

The pathway described above: Monobactam biosynthesis - Enterobacter chengduensis
KEGG pathway echg00261
Class: Metabolism > Biosynthesis of other secondary metabolites
